Methylamine degradation in Planotetraspora silvatica

Class: One-carbon metabolism. Proteins placed by automatic annotation (unreviewed entries).

Other members. Genes: Psi02_01350 (A0A8J3UI49)
